# Chlamydia suis 6.2.2.1-2

Carbohydrate-active enzymes of this genome, by CAZy family (locus or protein name [GenBank protein]).
Taxonomy ID: 83559
Lineage: cellular organisms; Bacteria; Pseudomonadati; PVC group; Chlamydiota; Chlamydiia; Chlamydiales; Chlamydiaceae; Chlamydia/Chlamydophila group; Chlamydia
Glycoside Hydrolases (GH) in 4 proteins; GlycosylTransferases (GT) in 11 proteins; Carbohydrate Esterases (CE) in 1 proteins; Carbohydrate-Binding Modules (CBM) in 4 proteins

GH77
  INQ90_03355 [QYC79590.1]
GH171
  INQ90_01060 [QYC80093.1]
GT5
  INQ90_02345 (fragment) [QYC80304.1]
  INQ90_02350 (GlgA) (fragment) [QYC80305.1]
  INQ90_02340 (fragment) [QYC80303.1]
GT19
  INQ90_05120 (LpxB) [QYC79899.1]
GT28
  INQ90_02030 (MurG) [QYC80260.1]
GT30
  INQ90_04015 (WaaA) [QYC79700.1]
GT35
  INQ90_04235 [QYC79736.1]
GT44
  INQ90_03785 [QYC79666.1]
  INQ90_03780 [QYC79665.1]
GT119
  INQ90_01720 [QYC80208.1]
  INQ90_02025 (fragment) [QYC80259.1]
CE11
  INQ90_00685 [QYC80027.1]
CBM48+GH13
  INQ90_02855 (GlgB) [QYC79502.1]
  INQ90_03125 [QYC79549.1]
CBM50
  INQ90_01035 [QYC80089.1]
CBM50+CBM50
  INQ90_02010 [QYC80256.1]